Arachidonic acid metabolism in Thalassovita mangrovi
Subsystem of 2692236.3 (emmamglass/ProbioticsAndWomensHealth), a genome-scale metabolic model of Thalassovita mangrovi. It holds 4 reactions and 1 gene.
The model file names no subsystems; reactions are grouped by the subsystem or pathway that their identifiers have in BiGG, VMH, KEGG or MetaCyc, so a group may be only a fragment of its pathway.
Identifiers like sch:Sphch_3450 are KEGG genes, often of other species, which seem to stand in for this genome's matching genes.

1. 5,6-EET hydrolase (rxn04914_c), EC 3.3.2.10
   5,6-DHET → 5,6-EET + H2O  (cytosol)
   Genes: sch:Sphch_3450

2. 11,12-EET hydrolase (rxn04912_c), EC 3.3.2.10
   11,12-DHET → 11,12-EET + H2O  (cytosol)
   Genes: sch:Sphch_3450

3. 8,9-EET hydrolase (rxn04913_c), EC 3.3.2.10
   8,9-DHET → 8,9-EET + H2O  (cytosol)
   Genes: sch:Sphch_3450

4. 14,15-EET hydrolase (rxn04911_c), EC 3.3.2.10
   14,15-DHET → 14,15-EET + H2O  (cytosol)
   Genes: sch:Sphch_3450